One subsystem of AGORA2 Lactobacillus casei ERR2221303, a genome-scale metabolic model of Lactobacillus casei ERR2221303, version 2.01: 18 reactions and 3 genes.
Reactions are grouped by the subsystem they have in other AGORA2 strains.

- L-alanyl-L-aspartate + Water <=> L-alanine + L-aspartate in the cytoplasm. Hydrolysis of L-alanyl-L-aspartate (EC 3.4.11.23), encoded by ERR2221303.contigs.RAST.CDS.243 or ERR2221303.contigs.RAST.CDS.1860 or ERR2221303.contigs.RAST.CDS.1969. MetaNetX MNXR63966.
- L-alanyl-L-glutamine + Water <=> L-alanine + L-glutamine in the cytoplasm. Hydrolysis of L-alanyl-L-glutamine (EC 3.4.11.23), encoded by ERR2221303.contigs.RAST.CDS.243 or ERR2221303.contigs.RAST.CDS.1969 or ERR2221303.contigs.RAST.CDS.1860. MetaNetX MNXR63967.
- L-alanyl-L-glutamate + Water <=> L-alanine + L-glutamate in the cytoplasm. Hydrolysis of L-alanyl-L-glutamate (EC 3.4.11.23), encoded by ERR2221303.contigs.RAST.CDS.243 or ERR2221303.contigs.RAST.CDS.1860 or ERR2221303.contigs.RAST.CDS.1969. MetaNetX MNXR46338.
- L-alanylglycine + Water <=> L-alanine + Glycine in the cytoplasm. Hydrolysis of L-alanylglycine (EC 3.4.11.23), encoded by ERR2221303.contigs.RAST.CDS.243 or ERR2221303.contigs.RAST.CDS.1860 or ERR2221303.contigs.RAST.CDS.1969. MetaNetX MNXR63968.
- L-alanyl-L-histidine + Water <=> L-alanine + L-histidine in the cytoplasm. Hydrolysis of L-alanyl-L-histidine (EC 3.4.11.23), encoded by ERR2221303.contigs.RAST.CDS.243 or ERR2221303.contigs.RAST.CDS.1969 or ERR2221303.contigs.RAST.CDS.1860. MetaNetX MNXR63969.
- L-alanyl-L-leucine + Water <=> L-alanine + L-leucine in the cytoplasm. Hydrolysis of L-alanyl-L-leucine (EC 3.4.11.23), encoded by ERR2221303.contigs.RAST.CDS.243 or ERR2221303.contigs.RAST.CDS.1969 or ERR2221303.contigs.RAST.CDS.1860. MetaNetX MNXR14387.
- L-alanyl-L-threonine + Water <=> L-alanine + L-threonine in the cytoplasm. Hydrolysis of L-alanyl-L-threonine (EC 3.4.11.23), encoded by ERR2221303.contigs.RAST.CDS.243 or ERR2221303.contigs.RAST.CDS.1969 or ERR2221303.contigs.RAST.CDS.1860. MetaNetX MNXR80879.
- Water + L-methionyl-L-alanine <=> L-alanine + L-methionine in the cytoplasm. Hydrolysis of L-methionyl-L-alanine (EC 3.4.11.23), encoded by ERR2221303.contigs.RAST.CDS.243 or ERR2221303.contigs.RAST.CDS.1969 or ERR2221303.contigs.RAST.CDS.1860. MetaNetX MNXR80876.
- Glycyl-L-methionine + Water <=> Glycine + L-methionine in the cytoplasm. Hydrolysis of Glycyl-L-methionine (EC 3.4.11.23), encoded by ERR2221303.contigs.RAST.CDS.243 or ERR2221303.contigs.RAST.CDS.1969 or ERR2221303.contigs.RAST.CDS.1860. MetaNetX MNXR63965.
- Glycyl-L-asparagine + Water <=> L-asparagine + Glycine in the cytoplasm. Hydrolysis of Glycyl-L-asparagine (EC 3.4.11.23), encoded by ERR2221303.contigs.RAST.CDS.243 or ERR2221303.contigs.RAST.CDS.1969 or ERR2221303.contigs.RAST.CDS.1860. MetaNetX MNXR63971.
- Glycyl-L-aspartate + Water <=> L-aspartate + Glycine in the cytoplasm. Hydrolysis of Glycyl-L-aspartate (EC 3.4.11.23), encoded by ERR2221303.contigs.RAST.CDS.243 or ERR2221303.contigs.RAST.CDS.1860 or ERR2221303.contigs.RAST.CDS.1969. MetaNetX MNXR63975.
- Glycyl-L-glutamine + Water <=> L-glutamine + Glycine in the cytoplasm. Hydrolysis of Glycyl-L-glutamine (EC 3.4.11.23), encoded by ERR2221303.contigs.RAST.CDS.243 or ERR2221303.contigs.RAST.CDS.1969 or ERR2221303.contigs.RAST.CDS.1860. MetaNetX MNXR63972.
- Glycyl-L-glutamate + Water <=> L-glutamate + Glycine in the cytoplasm. Hydrolysis of Glycyl-L-glutamate (EC 3.4.11.23), encoded by ERR2221303.contigs.RAST.CDS.243 or ERR2221303.contigs.RAST.CDS.1969 or ERR2221303.contigs.RAST.CDS.1860. MetaNetX MNXR63973.
- Glycylleucine + Water <=> Glycine + L-leucine in the cytoplasm. Hydrolysis of Glycylleucine (EC 3.4.11.2), encoded by ERR2221303.contigs.RAST.CDS.243 or ERR2221303.contigs.RAST.CDS.1860 or ERR2221303.contigs.RAST.CDS.1969. MetaNetX MNXR100349.
- Glycylphenylalanine + Water <=> Glycine + L-phenylalanine in the cytoplasm. Hydrolysis of Glycylphenylalanine (EC 3.4.11.2), encoded by ERR2221303.contigs.RAST.CDS.243 or ERR2221303.contigs.RAST.CDS.1969 or ERR2221303.contigs.RAST.CDS.1860. MetaNetX MNXR100357.
- Glycylproline + Water <=> Glycine + L-proline in the cytoplasm. Hydrolysis of Prolylglycine (EC 3.4.13.18), encoded by ERR2221303.contigs.RAST.CDS.243 or ERR2221303.contigs.RAST.CDS.1860 or ERR2221303.contigs.RAST.CDS.1969. MetaNetX MNXR100360.
- Glycyl-L-tyrosine + Water <=> Glycine + L-tyrosine in the cytoplasm. Hydrolysis of Glycyl-L-tyrosine (EC 3.4.11.23), encoded by ERR2221303.contigs.RAST.CDS.243 or ERR2221303.contigs.RAST.CDS.1969 or ERR2221303.contigs.RAST.CDS.1860. MetaNetX MNXR29607.
- Gly-Cys + Water => L-cysteine + Glycine in the cytoplasm. Gly-Cys aminopeptidase, encoded by ERR2221303.contigs.RAST.CDS.243 or ERR2221303.contigs.RAST.CDS.1969 or ERR2221303.contigs.RAST.CDS.1860. MetaNetX MNXR29604.

Subsystem: Peptide metabolism